Organism: Mus musculus (translated from human by orthology)
Evidence: text mining, prediction, high-throughput screens or automatic expansion of pathway diagrams; not curated as such by hand

Text-mined or predicted regulation:
- Csf3 (Granulocyte colony-stimulating factor) acts on [this gene product] [REACH; PMID 29549541]
- Kng1 (Kininogen-1) acts on [this gene product] [REACH; PMID 19065996]
- Kng2 acts on [this gene product] [REACH; PMID 19065996]
- Atf2 (Cyclic AMP-dependent transcription factor ATF-2) induces transcription of [this gene product] [ExTRI, RegNetwork, TRED, DoRothEA confidence D; PMID 15448864, 18577431]
- Jun (Transcription factor Jun) induces transcription of [this gene product] [ExTRI, RegNetwork, TRED, DoRothEA confidence D; PMID 15448864, 15681805]
- Klf2 (Krueppel-like factor 2) induces transcription of [this gene product] [GEREDB; PMID 16049344]
- Nr3c2 induces transcription of [this gene product] [GEREDB; PMID 16179584]
- Ppara (Peroxisome proliferator-activated receptor alpha) induces transcription of [this gene product] [GEREDB; PMID 20613959]
- Transcription factors without a cited paper, each regulates transcription of [this gene product]: Bhlhe40, Cebpb, Ep300, Foxa2, Hdac2, Rad21, Rxra [ENCODE-distal]; Ctcf [ENCODE-proximal, PAZAR, DoRothEA confidence D]; E2f4, Esr1, Gata2, Stat1, Tfap2c, Znf263 [PAZAR, DoRothEA confidence D]; Foxa1, Hnf4a [ENCODE-distal, PAZAR, DoRothEA confidence D]; Mbd3, Rfx5, Thap1 [ReMap, DoRothEA confidence D]
- Phosphorylation at Ser1305 by Csf3 [REACH; PMID 29549541]; Kng2 [REACH; PMID 19065996]; Kng1 [REACH; PMID 19065996]

Target: Ace
Identifier: P09470
Protein name: Angiotensin-converting enzyme